Organism: Salmonella enterica subsp. enterica serovar Poona. Proteins placed by automatic annotation (unreviewed entries).

Sub-pathway: isopentenyl diphosphate from 1-deoxy-D-xylulose 5-phosphate
Step 2 of 6: 2-C-methyl-D-erythritol 4-phosphate cytidylyltransferase (EC 2.7.7.60). Genes: ispD (C9F07_03725, A0A4Z0PQL2)
  2-C-methyl-D-erythritol 4-phosphate + CTP + H(+) = 4-CDP-2-C-methyl-D-erythritol + diphosphate [RHEA:13429]
Step 4 of 6: 2-C-methyl-D-erythritol 2,4-cyclodiphosphate synthase (EC 4.6.1.12). Genes: ispF (C9F07_03730, A0A4Z0PPG9)
  4-CDP-2-C-methyl-D-erythritol 2-phosphate = 2-C-methyl-D-erythritol 2,4-cyclic diphosphate + CMP [RHEA:23864]

Pathway: isopentenyl diphosphate biosynthesis via DXP pathway (isoprenoid biosynthesis) in Salmonella enterica subsp. enterica serovar Poona.
